Photobacterium_phosphoreum_MAG_03_testmultiplegenomes (TheMEMOLab/SalmonMicrobialGenomeAtlas_SMGA): Transport (part 2 of 2)
Organism: Photobacterium phosphoreum
151 reactions and 246 genes.
The model file names no subsystems; reactions are grouped by the subsystem or pathway that their identifiers have in BiGG, VMH, KEGG or MetaCyc, so a group may be only a fragment of its pathway.

- Glycerol 3-phosphate [extracellular space] + H+ [extracellular space] ⇌ H+ [cytosol] + Glycerol 3-phosphate [cytosol]. TRANS RXNBWI 115531ce, encoded by Photobacterium_phosphoreum_MAG_03__testmultiplegenomes.RAST.CDS.600 or Photobacterium_phosphoreum_MAG_03__testmultiplegenomes.RAST.CDS.4928.
- Glycine [extracellular space] + H+ [extracellular space] ⇌ H+ [cytosol] + Glycine [cytosol]. TRANS RXNBWI 115637cemaizeexpGLY (EC 2.A.3.1.-), encoded by unknown gene.
- H+ [extracellular space] + L-Lactate [extracellular space] ⇌ H+ [cytosol] + L-Lactate [cytosol]. L lactate reversible transport via proton symport, encoded by Photobacterium_phosphoreum_MAG_03__testmultiplegenomes.RAST.CDS.3671.
- H+ [extracellular space] + D-Malate [extracellular space] ⇌ H+ [cytosol] + D-Malate [cytosol]. D malate transport in via proton symport, encoded by Photobacterium_phosphoreum_MAG_03__testmultiplegenomes.RAST.CDS.4059.
- ATP [cytosol] + H2O [cytosol] + Maltotriose [extracellular space] → H+ [cytosol] + ADP [cytosol] + Phosphate [cytosol] + Maltotriose [cytosol]. ATP phosphohydrolase disaccharide importing (EC 3.6.3.18), encoded by Photobacterium_phosphoreum_MAG_03__testmultiplegenomes.RAST.CDS.3862.
- H+ [extracellular space] + Melibiose [extracellular space] ⇌ H+ [cytosol] + Melibiose [cytosol]. TRANS RXNAVI 26524cebrachyexpMELIBIOSE, encoded by Photobacterium_phosphoreum_MAG_03__testmultiplegenomes.RAST.CDS.1436 or Photobacterium_phosphoreum_MAG_03__testmultiplegenomes.RAST.CDS.1435.
- ATP [cytosol] + H2O [cytosol] + L-Methionine Sulfoxide [extracellular space] → H+ [cytosol] + ADP [cytosol] + Phosphate [cytosol] + L-Methionine Sulfoxide [cytosol]. L methionine S oxide transport via ABC system, encoded by Photobacterium_phosphoreum_MAG_03__testmultiplegenomes.RAST.CDS.1206 and Photobacterium_phosphoreum_MAG_03__testmultiplegenomes.RAST.CDS.1207.
- ATP [cytosol] + H2O [cytosol] + L-methionine-R-sulfoxide [extracellular space] → H+ [cytosol] + ADP [cytosol] + Phosphate [cytosol] + L-methionine-R-sulfoxide [cytosol]. L methionine R oxide transport via ABC system, encoded by Photobacterium_phosphoreum_MAG_03__testmultiplegenomes.RAST.CDS.1206 and Photobacterium_phosphoreum_MAG_03__testmultiplegenomes.RAST.CDS.1207.
- H+ [extracellular space] + Manganese [extracellular space] → H+ [cytosol] + Manganese [cytosol]. manganese transport in via proton symport (EC 2.A.55.-.-), encoded by Photobacterium_phosphoreum_MAG_03__testmultiplegenomes.RAST.CDS.4497.
- H+ [extracellular space] + Riboflavin [extracellular space] ⇌ H+ [cytosol] + Riboflavin [cytosol]. riboflavin transport in via proton symport, encoded by unknown gene.
- H+ [extracellular space] + Succinate [extracellular space] ⇌ H+ [cytosol] + Succinate [cytosol]. Transport of succinate extracellular (EC 2.A.56.-.-), encoded by Photobacterium_phosphoreum_MAG_03__testmultiplegenomes.RAST.CDS.4059 or Photobacterium_phosphoreum_MAG_03__testmultiplegenomes.RAST.CDS.3598 or Photobacterium_phosphoreum_MAG_03__testmultiplegenomes.RAST.CDS.2088 or Photobacterium_phosphoreum_MAG_03__testmultiplegenomes.RAST.CDS.1835.
- H+ [extracellular space] + L-Tryptophan [extracellular space] ⇌ H+ [cytosol] + L-Tryptophan [cytosol]. TRANS RXNBWI 115637cemaizeexpTRP (EC 2.A.3.1.-), encoded by Photobacterium_phosphoreum_MAG_03__testmultiplegenomes.RAST.CDS.1200.
- H+ [extracellular space] + L-Valine [extracellular space] ⇌ H+ [cytosol] + L-Valine [cytosol]. TRANS RXNBWI 115637cemaizeexpVAL, encoded by unknown gene.
- H+ [extracellular space] + D-Xylose [extracellular space] ⇌ H+ [cytosol] + D-Xylose [cytosol]. D xylose transport in via proton symport, encoded by Photobacterium_phosphoreum_MAG_03__testmultiplegenomes.RAST.CDS.2613.
- H+ [extracellular space] + Putrescine [extracellular space] → H+ [cytosol] + Putrescine [cytosol]. Transport of putrescine extracellular, encoded by Photobacterium_phosphoreum_MAG_03__testmultiplegenomes.RAST.CDS.961 or Photobacterium_phosphoreum_MAG_03__testmultiplegenomes.RAST.CDS.232 or Photobacterium_phosphoreum_MAG_03__testmultiplegenomes.RAST.CDS.245 or Photobacterium_phosphoreum_MAG_03__testmultiplegenomes.RAST.CDS.3538 or Photobacterium_phosphoreum_MAG_03__testmultiplegenomes.RAST.CDS.728 or Photobacterium_phosphoreum_MAG_03__testmultiplegenomes.RAST.CDS.645 or Photobacterium_phosphoreum_MAG_03__testmultiplegenomes.RAST.CDS.285 or Photobacterium_phosphoreum_MAG_03__testmultiplegenomes.RAST.CDS.642.
- ATP [cytosol] + H2O [cytosol] + Adenosylcobalamin [extracellular space] → H+ [cytosol] + ADP [cytosol] + Phosphate [cytosol] + Adenosylcobalamin [cytosol]. Adenosylcobalamin transport via ABC system periplasm (EC 3.6.3.33), encoded by Photobacterium_phosphoreum_MAG_03__testmultiplegenomes.RAST.CDS.2497 or Photobacterium_phosphoreum_MAG_03__testmultiplegenomes.RAST.CDS.4573 or Photobacterium_phosphoreum_MAG_03__testmultiplegenomes.RAST.CDS.2498.
- ATP [cytosol] + H2O [cytosol] + D-Alanyl-D-alanine [extracellular space] → H+ [cytosol] + ADP [cytosol] + Phosphate [cytosol] + D-Alanyl-D-alanine [cytosol]. D alanyl D alanine DalaDala transport via ABC system periplasm (EC 3.6.3.23), encoded by (Photobacterium_phosphoreum_MAG_03__testmultiplegenomes.RAST.CDS.2922 or Photobacterium_phosphoreum_MAG_03__testmultiplegenomes.RAST.CDS.244) or (Photobacterium_phosphoreum_MAG_03__testmultiplegenomes.RAST.CDS.708 or Photobacterium_phosphoreum_MAG_03__testmultiplegenomes.RAST.CDS.2924) or (Photobacterium_phosphoreum_MAG_03__testmultiplegenomes.RAST.CDS.2925 or Photobacterium_phosphoreum_MAG_03__testmultiplegenomes.RAST.CDS.709).
- ATP [cytosol] + H2O [cytosol] + Cob(I)alamin [extracellular space] → H+ [cytosol] + ADP [cytosol] + Phosphate [cytosol] + Cob(I)alamin [cytosol]. ABC 5 RXNcp (EC 3.6.3.33), encoded by Photobacterium_phosphoreum_MAG_03__testmultiplegenomes.RAST.CDS.1296 or Photobacterium_phosphoreum_MAG_03__testmultiplegenomes.RAST.CDS.4573 or Photobacterium_phosphoreum_MAG_03__testmultiplegenomes.RAST.CDS.2497 or Photobacterium_phosphoreum_MAG_03__testmultiplegenomes.RAST.CDS.2498.
- Choline [extracellular space] + H+ [extracellular space] ⇌ H+ [cytosol] + Choline [cytosol]. TRANS RXN 99cp, encoded by Photobacterium_phosphoreum_MAG_03__testmultiplegenomes.RAST.CDS.2017 or (Photobacterium_phosphoreum_MAG_03__testmultiplegenomes.RAST.CDS.1062 or Photobacterium_phosphoreum_MAG_03__testmultiplegenomes.RAST.CDS.4159 or Photobacterium_phosphoreum_MAG_03__testmultiplegenomes.RAST.CDS.2715 or Photobacterium_phosphoreum_MAG_03__testmultiplegenomes.RAST.CDS.1017 or Photobacterium_phosphoreum_MAG_03__testmultiplegenomes.RAST.CDS.1063).
- H+ [cytosol] + 2 Chloride [extracellular space] ⇌ H+ [extracellular space] + 2 Chloride [cytosol]. Chlorideproton antiport, encoded by Photobacterium_phosphoreum_MAG_03__testmultiplegenomes.RAST.CDS.4568.
- Co2+ [cytosol] ⇌ Co2+ [extracellular space]. cobalt Co plus 2 transport via diffusion extracellular to periplasm, encoded by Photobacterium_phosphoreum_MAG_03__testmultiplegenomes.RAST.CDS.3816 or Photobacterium_phosphoreum_MAG_03__testmultiplegenomes.RAST.CDS.2621.
- L-Carnitine [extracellular space] + H+ [extracellular space] ⇌ H+ [cytosol] + L-Carnitine [cytosol]. L carnitine outward transport H plus antiport, encoded by Photobacterium_phosphoreum_MAG_03__testmultiplegenomes.RAST.CDS.4159 or Photobacterium_phosphoreum_MAG_03__testmultiplegenomes.RAST.CDS.1062 or Photobacterium_phosphoreum_MAG_03__testmultiplegenomes.RAST.CDS.2715 or Photobacterium_phosphoreum_MAG_03__testmultiplegenomes.RAST.CDS.1063 or Photobacterium_phosphoreum_MAG_03__testmultiplegenomes.RAST.CDS.1017.
- Fe2+ [cytosol] ⇌ Fe2+ [extracellular space]. iron II transport via diffusion extracellular to periplasm, encoded by Photobacterium_phosphoreum_MAG_03__testmultiplegenomes.RAST.CDS.3426 or Photobacterium_phosphoreum_MAG_03__testmultiplegenomes.RAST.CDS.4773.
- Hydrogen [cytosol] ⇌ Hydrogen [extracellular space]. hydrogen transport via diffusion extracellular to periplasm, encoded by unknown gene.
- ATP [cytosol] + H2O [cytosol] + Mercury charged 2 [cytosol] → H+ [cytosol] + ADP [cytosol] + Phosphate [cytosol] + Mercury charged 2 [extracellular space]. Mercury Hg plus 2 ABC transporter periplasm, encoded by Photobacterium_phosphoreum_MAG_03__testmultiplegenomes.RAST.CDS.331 or Photobacterium_phosphoreum_MAG_03__testmultiplegenomes.RAST.CDS.2395 or Photobacterium_phosphoreum_MAG_03__testmultiplegenomes.RAST.CDS.2046 or Photobacterium_phosphoreum_MAG_03__testmultiplegenomes.RAST.CDS.1369.
- 2 H+ [cytosol] + Hydrogen [cytosol] + Ubiquinone-8 [cytosol] → 2 H+ [extracellular space] + Ubiquinol-8 [cytosol]. hydrogenase ubiquinone 8 2 protons periplasm (EC 1.18.99.1), encoded by Photobacterium_phosphoreum_MAG_03__testmultiplegenomes.RAST.CDS.4035 and Photobacterium_phosphoreum_MAG_03__testmultiplegenomes.RAST.CDS.4034 and Photobacterium_phosphoreum_MAG_03__testmultiplegenomes.RAST.CDS.4033 and Photobacterium_phosphoreum_MAG_03__testmultiplegenomes.RAST.CDS.4032 and (Photobacterium_phosphoreum_MAG_03__testmultiplegenomes.RAST.CDS.3339 or Photobacterium_phosphoreum_MAG_03__testmultiplegenomes.RAST.CDS.3480).
- ATP [cytosol] + H2O [cytosol] + Maltohexaose [extracellular space] → H+ [cytosol] + ADP [cytosol] + Phosphate [cytosol] + Maltohexaose [cytosol]. maltohexaose transport via ABC system periplasm, encoded by Photobacterium_phosphoreum_MAG_03__testmultiplegenomes.RAST.CDS.3862.
- NMN [extracellular space] ⇌ NMN [cytosol]. NMN permease periplasm, encoded by Photobacterium_phosphoreum_MAG_03__testmultiplegenomes.RAST.CDS.2856.
- 2 H+ [cytosol] + Nitrate [cytosol] + Ubiquinol-8 [cytosol] → H2O [cytosol] + 2 H+ [extracellular space] + Nitrite [cytosol] + Ubiquinone-8 [cytosol]. Nitrate reductase Ubiquinol 8 periplasm (EC 1.7.99.4), encoded by (Photobacterium_phosphoreum_MAG_03__testmultiplegenomes.RAST.CDS.3223 and Photobacterium_phosphoreum_MAG_03__testmultiplegenomes.RAST.CDS.3224) or Photobacterium_phosphoreum_MAG_03__testmultiplegenomes.RAST.CDS.3366.
- 2 H+ [cytosol] + Nitrate [cytosol] + Menaquinol 8 [cytosol] → H2O [cytosol] + 2 H+ [extracellular space] + Nitrite [cytosol] + Menaquinone 8 [cytosol]. Nitrate reductase Menaquinol 8 periplasm, encoded by Photobacterium_phosphoreum_MAG_03__testmultiplegenomes.RAST.CDS.3366 or (Photobacterium_phosphoreum_MAG_03__testmultiplegenomes.RAST.CDS.4226 or Photobacterium_phosphoreum_MAG_03__testmultiplegenomes.RAST.CDS.3369).
- H+ [extracellular space] + Phenylpropanoate [extracellular space] ⇌ H+ [cytosol] + Phenylpropanoate [cytosol]. 3 phenylpropionate transport via proton symport reversible periplasm, encoded by Photobacterium_phosphoreum_MAG_03__testmultiplegenomes.RAST.CDS.4286 or Photobacterium_phosphoreum_MAG_03__testmultiplegenomes.RAST.CDS.1831.
- 2 H+ [extracellular space] + Nicotinamide adenine dinucleotide - reduced [cytosol] + Nicotinamide adenine dinucleotide phosphate [cytosol] → 2 H+ [cytosol] + Nicotinamide adenine dinucleotide [cytosol] + Nicotinamide adenine dinucleotide phosphate - reduced [cytosol]. NADP transhydrogenase periplasm (EC 1.6.1.1), encoded by Photobacterium_phosphoreum_MAG_03__testmultiplegenomes.RAST.CDS.4519 or Photobacterium_phosphoreum_MAG_03__testmultiplegenomes.RAST.CDS.4518 or Photobacterium_phosphoreum_MAG_03__testmultiplegenomes.RAST.CDS.4519 or Photobacterium_phosphoreum_MAG_03__testmultiplegenomes.RAST.CDS.1292.
- H+ [extracellular space] + L-Methionine [extracellular space] → H+ [cytosol] + L-Methionine [cytosol]. TRANS RXNBWI 115637cemaizeexpMET, encoded by unknown gene.
- L-Glutamine [extracellular space] + H+ [extracellular space] ⇌ H+ [cytosol] + L-Glutamine [cytosol]. TRANS RXNBWI 115637cemaizeexpGLN, encoded by unknown gene.
- L-Cysteine [extracellular space] + H+ [extracellular space] ⇌ H+ [cytosol] + L-Cysteine [cytosol]. TRANS RXNBWI 115637cemaizeexpCYS, encoded by unknown gene.
- Biotin [extracellular space] + H+ [extracellular space] ⇌ H+ [cytosol] + Biotin [cytosol]. Biotin uptake, encoded by unknown gene.
- S-Adenosyl-L-methionine [extracellular space] + H+ [extracellular space] ⇌ H+ [cytosol] + S-Adenosyl-L-methionine [cytosol]. S adenosylmethionine permease SAM3, encoded by unknown gene.
- 6 H+ [cytosol] + 0.5 O2 [cytosol] + 2 Ferrocytochrome c-553 [cytosol] → H2O [cytosol] + 4 H+ [extracellular space] + 2 Ferricytochrome c-553 [cytosol]. cytochrome c oxidase H plus e 2 (EC 1.9.3.1), encoded by (Photobacterium_phosphoreum_MAG_03__testmultiplegenomes.RAST.CDS.404 or Photobacterium_phosphoreum_MAG_03__testmultiplegenomes.RAST.CDS.4919) and (Photobacterium_phosphoreum_MAG_03__testmultiplegenomes.RAST.CDS.405 or Photobacterium_phosphoreum_MAG_03__testmultiplegenomes.RAST.CDS.4920) and Photobacterium_phosphoreum_MAG_03__testmultiplegenomes.RAST.CDS.4917.
- 4.5 H+ [cytosol] + Nicotinamide adenine dinucleotide - reduced [cytosol] + Ubiquinone-8 [cytosol] → 3.5 H+ [extracellular space] + Nicotinamide adenine dinucleotide [cytosol] + Ubiquinol-8 [cytosol]. NADH dehydrogenase ubiquinone 8 35 protons (EC 1.6.5.3), encoded by Photobacterium_phosphoreum_MAG_03__testmultiplegenomes.RAST.CDS.2900 and Photobacterium_phosphoreum_MAG_03__testmultiplegenomes.RAST.CDS.2899 and Photobacterium_phosphoreum_MAG_03__testmultiplegenomes.RAST.CDS.2890 and Photobacterium_phosphoreum_MAG_03__testmultiplegenomes.RAST.CDS.2895 and Photobacterium_phosphoreum_MAG_03__testmultiplegenomes.RAST.CDS.2894 and Photobacterium_phosphoreum_MAG_03__testmultiplegenomes.RAST.CDS.2891 and Photobacterium_phosphoreum_MAG_03__testmultiplegenomes.RAST.CDS.2897 and Photobacterium_phosphoreum_MAG_03__testmultiplegenomes.RAST.CDS.2901 and Photobacterium_phosphoreum_MAG_03__testmultiplegenomes.RAST.CDS.2898 and Photobacterium_phosphoreum_MAG_03__testmultiplegenomes.RAST.CDS.2893 and Photobacterium_phosphoreum_MAG_03__testmultiplegenomes.RAST.CDS.2900 and Photobacterium_phosphoreum_MAG_03__testmultiplegenomes.RAST.CDS.2896 and Photobacterium_phosphoreum_MAG_03__testmultiplegenomes.RAST.CDS.2902 and Photobacterium_phosphoreum_MAG_03__testmultiplegenomes.RAST.CDS.2892.
- L-Aspartate [extracellular space] + 3 H+ [extracellular space] → 3 H+ [cytosol] + L-Aspartate [cytosol]. L asparate transport via proton symport 3 H, encoded by Photobacterium_phosphoreum_MAG_03__testmultiplegenomes.RAST.CDS.2088 or Photobacterium_phosphoreum_MAG_03__testmultiplegenomes.RAST.CDS.1835.
- 3 H+ [extracellular space] + Succinate [extracellular space] → 3 H+ [cytosol] + Succinate [cytosol]. Succintate transport via proton symport 3 H, encoded by Photobacterium_phosphoreum_MAG_03__testmultiplegenomes.RAST.CDS.2088 or Photobacterium_phosphoreum_MAG_03__testmultiplegenomes.RAST.CDS.1835.
- H+ [extracellular space] + Octadecanoate (n-C18:0) [extracellular space] ⇌ H+ [cytosol] + Octadecanoate (n-C18:0) [cytosol]. Octadecanoate transport via proton symport, encoded by Photobacterium_phosphoreum_MAG_03__testmultiplegenomes.RAST.CDS.2155 or Photobacterium_phosphoreum_MAG_03__testmultiplegenomes.RAST.CDS.2758 or Photobacterium_phosphoreum_MAG_03__testmultiplegenomes.RAST.CDS.3326 or Photobacterium_phosphoreum_MAG_03__testmultiplegenomes.RAST.CDS.3324.
- H+ [extracellular space] + Hexadecanoate (n-C16:0) [extracellular space] ⇌ H+ [cytosol] + Hexadecanoate (n-C16:0) [cytosol]. Hexadecanoate transport via proton symport, encoded by Photobacterium_phosphoreum_MAG_03__testmultiplegenomes.RAST.CDS.3324 or Photobacterium_phosphoreum_MAG_03__testmultiplegenomes.RAST.CDS.3326 or Photobacterium_phosphoreum_MAG_03__testmultiplegenomes.RAST.CDS.2758 or Photobacterium_phosphoreum_MAG_03__testmultiplegenomes.RAST.CDS.2155.
- H+ [extracellular space] + Tetradecanoate (n-C14:0) [extracellular space] ⇌ H+ [cytosol] + Tetradecanoate (n-C14:0) [cytosol]. Tetradecanoate transport via proton symport, encoded by Photobacterium_phosphoreum_MAG_03__testmultiplegenomes.RAST.CDS.3326 or Photobacterium_phosphoreum_MAG_03__testmultiplegenomes.RAST.CDS.3324 or Photobacterium_phosphoreum_MAG_03__testmultiplegenomes.RAST.CDS.2155 or Photobacterium_phosphoreum_MAG_03__testmultiplegenomes.RAST.CDS.2758.
- 2 Phosphate [cytosol] + L-Fucose 1-phosphate [extracellular space] ⇌ 2 Phosphate [extracellular space] + L-Fucose 1-phosphate [cytosol]. Fucose 1 phosphate transport via phosphate antiport, encoded by Photobacterium_phosphoreum_MAG_03__testmultiplegenomes.RAST.CDS.4766.
- ATP [cytosol] + H2O [cytosol] + Pb [cytosol] → H+ [cytosol] + ADP [cytosol] + Phosphate [cytosol] + Pb [extracellular space]. Lead Pb plus 2 ABC transporter, encoded by Photobacterium_phosphoreum_MAG_03__testmultiplegenomes.RAST.CDS.1369 or Photobacterium_phosphoreum_MAG_03__testmultiplegenomes.RAST.CDS.2046 or Photobacterium_phosphoreum_MAG_03__testmultiplegenomes.RAST.CDS.2395 or Photobacterium_phosphoreum_MAG_03__testmultiplegenomes.RAST.CDS.331.
- Methane [extracellular space] ⇌ Methane [cytosol]. Methane Transport, encoded by unknown gene.
- Methanol [extracellular space] ⇌ Methanol [cytosol]. Methanol diffusion, encoded by unknown gene.
- H+ [cytosol] + Diphosphate [cytosol] → H+ [extracellular space] + Diphosphate [extracellular space]. phosphate ABC transporter permease protein, encoded by Photobacterium_phosphoreum_MAG_03__testmultiplegenomes.RAST.CDS.3925.
- Pyridoxal [extracellular space] ⇌ Pyridoxal [cytosol]. Pyridoxal transport, encoded by unknown gene.
- ATP [cytosol] + H2O [cytosol] + glycys [extracellular space] → H+ [cytosol] + ADP [cytosol] + Phosphate [cytosol] + glycys [cytosol]. Gly Cys ABC transporters (EC 3.A.1.5.-), encoded by Photobacterium_phosphoreum_MAG_03__testmultiplegenomes.RAST.CDS.2127 or Photobacterium_phosphoreum_MAG_03__testmultiplegenomes.RAST.CDS.2126.
- 3 H+ [extracellular space] + Nitrate [cytosol] + cytcr [cytosol] → H2O [cytosol] + Nitrite [cytosol] + cytcox [cytosol]. Nitrate reductase cytochrome c type 2 protons translocated, encoded by (Photobacterium_phosphoreum_MAG_03__testmultiplegenomes.RAST.CDS.3370 or Photobacterium_phosphoreum_MAG_03__testmultiplegenomes.RAST.CDS.4225) or Photobacterium_phosphoreum_MAG_03__testmultiplegenomes.RAST.CDS.3224 or Photobacterium_phosphoreum_MAG_03__testmultiplegenomes.RAST.CDS.3223 or Photobacterium_phosphoreum_MAG_03__testmultiplegenomes.RAST.CDS.3222 or Photobacterium_phosphoreum_MAG_03__testmultiplegenomes.RAST.CDS.3366 or (Photobacterium_phosphoreum_MAG_03__testmultiplegenomes.RAST.CDS.3369 or Photobacterium_phosphoreum_MAG_03__testmultiplegenomes.RAST.CDS.4226).
- ATP [cytosol] + H2O [cytosol] + N,N'-diacetylchitobiose [extracellular space] → H+ [cytosol] + ADP [cytosol] + Phosphate [cytosol] + N,N'-diacetylchitobiose [cytosol]. ATP phosphohydrolase disaccharide importing (EC 3.6.3.18), encoded by Photobacterium_phosphoreum_MAG_03__testmultiplegenomes.RAST.CDS.4557 or (Photobacterium_phosphoreum_MAG_03__testmultiplegenomes.RAST.CDS.1028 or Photobacterium_phosphoreum_MAG_03__testmultiplegenomes.RAST.CDS.4561) or (Photobacterium_phosphoreum_MAG_03__testmultiplegenomes.RAST.CDS.4560 or Photobacterium_phosphoreum_MAG_03__testmultiplegenomes.RAST.CDS.1027) or Photobacterium_phosphoreum_MAG_03__testmultiplegenomes.RAST.CDS.4558 or (Photobacterium_phosphoreum_MAG_03__testmultiplegenomes.RAST.CDS.1026 or Photobacterium_phosphoreum_MAG_03__testmultiplegenomes.RAST.CDS.4559).
- ATP [cytosol] + H2O [cytosol] + L-Proline [extracellular space] → H+ [cytosol] + ADP [cytosol] + Phosphate [cytosol] + L-Proline [cytosol]. nonpolar amino acid transporting ATPase (EC 3.6.3.22), encoded by Photobacterium_phosphoreum_MAG_03__testmultiplegenomes.RAST.CDS.1689 or Photobacterium_phosphoreum_MAG_03__testmultiplegenomes.RAST.CDS.1690 or Photobacterium_phosphoreum_MAG_03__testmultiplegenomes.RAST.CDS.1691.
- Sodium [extracellular space] + L-Proline [extracellular space] ⇌ L-Proline [cytosol] + Sodium [cytosol]. Na plus Proline L symporter, encoded by Photobacterium_phosphoreum_MAG_03__testmultiplegenomes.RAST.CDS.1043 or Photobacterium_phosphoreum_MAG_03__testmultiplegenomes.RAST.CDS.4761.
- H+ [cytosol] + L-Proline [cytosol] → H+ [extracellular space] + L-Proline [extracellular space]. TRANS RXNBWI 115637cemaizeexpPRO, encoded by unknown gene.
- ATP [cytosol] + H2O [cytosol] + Spermidine [extracellular space] → H+ [cytosol] + ADP [cytosol] + Phosphate [cytosol] + Spermidine [cytosol]. spermidine transport via ABC system (EC 3.6.3.31), encoded by Photobacterium_phosphoreum_MAG_03__testmultiplegenomes.RAST.CDS.3767 or (Photobacterium_phosphoreum_MAG_03__testmultiplegenomes.RAST.CDS.917 or Photobacterium_phosphoreum_MAG_03__testmultiplegenomes.RAST.CDS.4363 or Photobacterium_phosphoreum_MAG_03__testmultiplegenomes.RAST.CDS.3768) or Photobacterium_phosphoreum_MAG_03__testmultiplegenomes.RAST.CDS.3765 or Photobacterium_phosphoreum_MAG_03__testmultiplegenomes.RAST.CDS.3766.
- H+ [extracellular space] + Spermidine [cytosol] ⇌ H+ [cytosol] + Spermidine [extracellular space]. spermidine transport in via proton antiport, encoded by unknown gene.
- Potassium [cytosol] → Potassium [extracellular space]. TRANS RXN 187ce (EC 1.A.1.-.-), encoded by Photobacterium_phosphoreum_MAG_03__testmultiplegenomes.RAST.CDS.4954.
- H+ [extracellular space] + Potassium [extracellular space] ⇌ H+ [cytosol] + Potassium [cytosol]. TRANS RXN 3ce (EC 2.A.37.-.-), encoded by Photobacterium_phosphoreum_MAG_03__testmultiplegenomes.RAST.CDS.1929 or Photobacterium_phosphoreum_MAG_03__testmultiplegenomes.RAST.CDS.4721 or (Photobacterium_phosphoreum_MAG_03__testmultiplegenomes.RAST.CDS.1862 or Photobacterium_phosphoreum_MAG_03__testmultiplegenomes.RAST.CDS.1928).
- H+ [extracellular space] + Potassium [cytosol] → H+ [cytosol] + Potassium [extracellular space]. TRANS RXNBWI 115525cemaizeexpK plus (EC 2.A.37.-.-), encoded by Photobacterium_phosphoreum_MAG_03__testmultiplegenomes.RAST.CDS.4797.
- L-Malate [extracellular space] + Sodium [extracellular space] ⇌ L-Malate [cytosol] + Sodium [cytosol]. Na plus malate symporter, encoded by Photobacterium_phosphoreum_MAG_03__testmultiplegenomes.RAST.CDS.1390.
- H+ [cytosol] + L-Malate [cytosol] → H+ [extracellular space] + L-Malate [extracellular space]. Maltose permease MAL31 (EC 2.A.56.-.-), encoded by Photobacterium_phosphoreum_MAG_03__testmultiplegenomes.RAST.CDS.2088 or Photobacterium_phosphoreum_MAG_03__testmultiplegenomes.RAST.CDS.1390 or Photobacterium_phosphoreum_MAG_03__testmultiplegenomes.RAST.CDS.1835.
- H+ [cytosol] + L-Glutamate [cytosol] → L-Glutamate [extracellular space] + H+ [extracellular space]. TRANS RXNBWI 115637cemaizeexpGLT, encoded by Photobacterium_phosphoreum_MAG_03__testmultiplegenomes.RAST.CDS.2097 or Photobacterium_phosphoreum_MAG_03__testmultiplegenomes.RAST.CDS.3516 or Photobacterium_phosphoreum_MAG_03__testmultiplegenomes.RAST.CDS.3878.
- L-Glutamate [extracellular space] + Sodium [extracellular space] ⇌ L-Glutamate [cytosol] + Sodium [cytosol]. Na plus glutamate symport, encoded by Photobacterium_phosphoreum_MAG_03__testmultiplegenomes.RAST.CDS.3878 or Photobacterium_phosphoreum_MAG_03__testmultiplegenomes.RAST.CDS.3516 or Photobacterium_phosphoreum_MAG_03__testmultiplegenomes.RAST.CDS.2097 or Photobacterium_phosphoreum_MAG_03__testmultiplegenomes.RAST.CDS.4259.
- L-Glutamate [extracellular space] + 4-Aminobutanoate [cytosol] ⇌ 4-Aminobutanoate [extracellular space] + L-Glutamate [cytosol]. TRANS RXN 261cp, encoded by Photobacterium_phosphoreum_MAG_03__testmultiplegenomes.RAST.CDS.1134 or Photobacterium_phosphoreum_MAG_03__testmultiplegenomes.RAST.CDS.1136 or Photobacterium_phosphoreum_MAG_03__testmultiplegenomes.RAST.CDS.1135 or Photobacterium_phosphoreum_MAG_03__testmultiplegenomes.RAST.CDS.2831.
- H+ [extracellular space] + L-Lysine [cytosol] ⇌ H+ [cytosol] + L-Lysine [extracellular space]. L lysine transport out via proton antiport reversible, encoded by Photobacterium_phosphoreum_MAG_03__testmultiplegenomes.RAST.CDS.4456.
- H+ [extracellular space] + L-Lysine [extracellular space] + 1,5-Diaminopentane [cytosol] ⇌ H+ [cytosol] + 1,5-Diaminopentane [extracellular space] + L-Lysine [cytosol]. LysineCadaverine antiporter periplasm, encoded by Photobacterium_phosphoreum_MAG_03__testmultiplegenomes.RAST.CDS.3884.
- H+ [cytosol] + pnto_R [cytosol] → H+ [extracellular space] + pnto_R [extracellular space]. Pantothenate reversible transport via proton symport, encoded by unknown gene.
- Sodium [extracellular space] + pnto_R [extracellular space] ⇌ pnto_R [cytosol] + Sodium [cytosol]. TRANS RXN 117cp, encoded by Photobacterium_phosphoreum_MAG_03__testmultiplegenomes.RAST.CDS.1825 or Photobacterium_phosphoreum_MAG_03__testmultiplegenomes.RAST.CDS.988.
- ATP [cytosol] + H2O [cytosol] + Copper [cytosol] → H+ [cytosol] + ADP [cytosol] + Phosphate [cytosol] + Copper [extracellular space]. Copper transporting ATPase (EC 3.6.3.-, 3.6.3.4, 3.A.3.-.-), encoded by Photobacterium_phosphoreum_MAG_03__testmultiplegenomes.RAST.CDS.331 or Photobacterium_phosphoreum_MAG_03__testmultiplegenomes.RAST.CDS.2046 or Photobacterium_phosphoreum_MAG_03__testmultiplegenomes.RAST.CDS.2395 or Photobacterium_phosphoreum_MAG_03__testmultiplegenomes.RAST.CDS.3751 or Photobacterium_phosphoreum_MAG_03__testmultiplegenomes.RAST.CDS.1369.
- ATP [cytosol] + H2O [cytosol] + Copper [extracellular space] → H+ [cytosol] + ADP [cytosol] + Phosphate [cytosol] + Copper [cytosol]. Copper transport via ABC system, encoded by Photobacterium_phosphoreum_MAG_03__testmultiplegenomes.RAST.CDS.331 or Photobacterium_phosphoreum_MAG_03__testmultiplegenomes.RAST.CDS.1369 or Photobacterium_phosphoreum_MAG_03__testmultiplegenomes.RAST.CDS.2395 or Photobacterium_phosphoreum_MAG_03__testmultiplegenomes.RAST.CDS.2046 or Photobacterium_phosphoreum_MAG_03__testmultiplegenomes.RAST.CDS.3751.
- Formate [extracellular space] + H+ [extracellular space] ⇌ H+ [cytosol] + Formate [cytosol]. formate transport in via proton symport, encoded by Photobacterium_phosphoreum_MAG_03__testmultiplegenomes.RAST.CDS.2362.
- 3 H+ [cytosol] + Formate [cytosol] + Ubiquinone-8 [cytosol] → 2 H+ [extracellular space] + CO2 [cytosol] + Ubiquinol-8 [cytosol]. formate dehydrogenase quinone 8 2 protons (EC 1.2.2.1), encoded by (Photobacterium_phosphoreum_MAG_03__testmultiplegenomes.RAST.CDS.3770 or Photobacterium_phosphoreum_MAG_03__testmultiplegenomes.RAST.CDS.2190) and (Photobacterium_phosphoreum_MAG_03__testmultiplegenomes.RAST.CDS.505 or Photobacterium_phosphoreum_MAG_03__testmultiplegenomes.RAST.CDS.2193 or Photobacterium_phosphoreum_MAG_03__testmultiplegenomes.RAST.CDS.2192) and (Photobacterium_phosphoreum_MAG_03__testmultiplegenomes.RAST.CDS.4028 or Photobacterium_phosphoreum_MAG_03__testmultiplegenomes.RAST.CDS.4027) and Photobacterium_phosphoreum_MAG_03__testmultiplegenomes.RAST.CDS.2191.
- Oxalate [extracellular space] + Formate [cytosol] ⇌ Formate [extracellular space] + Oxalate [cytosol]. TRANS RXN 213ce, encoded by Photobacterium_phosphoreum_MAG_03__testmultiplegenomes.RAST.CDS.4258.
- Magnesium [cytosol] ⇌ Magnesium [extracellular space]. TRANS RXN 141ce (EC 1.A.35.-.-), encoded by Photobacterium_phosphoreum_MAG_03__testmultiplegenomes.RAST.CDS.3816 or Photobacterium_phosphoreum_MAG_03__testmultiplegenomes.RAST.CDS.2621.
- ATP [cytosol] + H2O [cytosol] + Magnesium [extracellular space] → H+ [cytosol] + ADP [cytosol] + Phosphate [cytosol] + Magnesium [cytosol]. Mg2 plus importing ATPase (EC 3.6.3.2, 7.2.2.m), encoded by unknown gene.